Organism: Mycolicibacterium rutilum. Proteins placed by automatic annotation (unreviewed entries).

Sub-pathway: L-histidine from 5-phospho-alpha-D-ribose 1-diphosphate
Step 1 of 9: ATP phosphoribosyltransferase (EC 2.4.2.17). Genes: hisG (SAMN04489835_3758, A0A1H6KSX3)
  1-(5-phospho-beta-D-ribosyl)-ATP + diphosphate = 5-phospho-alpha-D-ribose 1-diphosphate + ATP [RHEA:18473]
Step 2 of 9: phosphoribosyl-ATP diphosphatase (EC 3.6.1.31). Genes: hisE (SAMN04489835_3757, A0A1H6KK15)
  1-(5-phospho-beta-D-ribosyl)-ATP + H2O = 1-(5-phospho-beta-D-ribosyl)-5'-AMP + diphosphate + H(+) [RHEA:22828]
Step 3 of 9: phosphoribosyl-AMP cyclohydrolase (EC 3.5.4.19); phosphoribosyl-ATP diphosphatase (EC 3.6.1.31). Genes: hisI (SAMN04489835_4370, A0A1H6KXQ9)
  1-(5-phospho-beta-D-ribosyl)-5'-AMP + H2O = 1-(5-phospho-beta-D-ribosyl)-5-[(5-phospho-beta-D-ribosylamino)methylideneamino]imidazole-4-carboxamide [RHEA:20049]
  1-(5-phospho-beta-D-ribosyl)-ATP + H2O = 1-(5-phospho-beta-D-ribosyl)-5'-AMP + diphosphate + H(+) [RHEA:22828]
Step 4 of 9: 1-(5-phosphoribosyl)-5-[(5-phosphoribosylamino)methylideneamino]imidazole-4-carboxamide isomerase (EC 5.3.1.16); phosphoribosylanthranilate isomerase (EC 5.3.1.24). Genes: priA (SAMN04489835_4373, A0A1H6KXE7)
  1-(5-phospho-beta-D-ribosyl)-5-[(5-phospho-beta-D-ribosylamino)methylideneamino]imidazole-4-carboxamide = 5-[(5-phospho-1-deoxy-D-ribulos-1-ylimino)methylamino]-1-(5-phospho-beta-D-ribosyl)imidazole-4-carboxamide [RHEA:15469]
  N-(5-phospho-beta-D-ribosyl)anthranilate = 1-(2-carboxyphenylamino)-1-deoxy-D-ribulose 5-phosphate [RHEA:21540]
Step 5 of 9: imidazole glycerol-phosphate synthase (EC 4.3.2.10). Genes: hisF (SAMN04489835_4371, A0A1H6KXC3)
  5-[(5-phospho-1-deoxy-D-ribulos-1-ylimino)methylamino]-1-(5-phospho-beta-D-ribosyl)imidazole-4-carboxamide + L-glutamine = D-erythro-1-(imidazol-4-yl)glycerol 3-phosphate + 5-amino-1-(5-phospho-beta-D-ribosyl)imidazole-4-carboxamide + L-glutamate + H(+) [RHEA:24793]
Step 5 of 9: imidazole glycerol-phosphate synthase (EC 4.3.2.10); glutaminase (EC 3.5.1.2). Genes: hisH (SAMN04489835_4374, A0A1H6L5Z1)
  5-[(5-phospho-1-deoxy-D-ribulos-1-ylimino)methylamino]-1-(5-phospho-beta-D-ribosyl)imidazole-4-carboxamide + L-glutamine = D-erythro-1-(imidazol-4-yl)glycerol 3-phosphate + 5-amino-1-(5-phospho-beta-D-ribosyl)imidazole-4-carboxamide + L-glutamate + H(+) [RHEA:24793]
  L-glutamine + H2O = L-glutamate + NH4(+) [RHEA:15889]
Step 6 of 9: imidazoleglycerol-phosphate dehydratase (EC 4.2.1.19). Genes: hisB (SAMN04489835_4375, A0A1H6L415)
  D-erythro-1-(imidazol-4-yl)glycerol 3-phosphate = 3-(imidazol-4-yl)-2-oxopropyl phosphate + H2O [RHEA:11040]
Step 7 of 9: histidinol-phosphate transaminase (EC 2.6.1.9). Genes: hisC (SAMN04489835_4376, A0A1H6L313)
  L-histidinol phosphate + 2-oxoglutarate = 3-(imidazol-4-yl)-2-oxopropyl phosphate + L-glutamate [RHEA:23744]
Step 8 of 9: histidinol-phosphatase (EC 3.1.3.15). Genes: SAMN04489835_5382 (A0A1H6LLD2)
  L-histidinol phosphate + H2O = L-histidinol + phosphate [RHEA:14465]
Step 9 of 9: histidinol dehydrogenase (EC 1.1.1.23). Genes: hisD (SAMN04489835_4377, A0A1H6KXI0)
  L-histidinol + 2 NAD(+) + H2O = L-histidine + 2 NADH + 3 H(+) [RHEA:20641]

Pathway: L-histidine biosynthesis (amino-acid biosynthesis) in Mycolicibacterium rutilum.
